Organism: Flagellimonas oceani. Proteins placed by automatic annotation (unreviewed entries).

Sub-pathway: (S)-malate from fumarate
Step 1 of 1: fumarate hydratase (EC 4.2.1.2). Genes: fumC (GVT53_06860, A0A6G7J0S4)
  (S)-malate = fumarate + H2O [RHEA:12460]

Sub-pathway: isocitrate from oxaloacetate
Step 1 of 2: citrate synthase (unknown stereospecificity) (EC 2.3.3.16); citrate (Si)-synthase (EC 2.3.3.1). Genes: GVT53_13435 (A0A6G7J4C9)
  oxaloacetate + acetyl-CoA + H2O = citrate + CoA + H(+) [RHEA:16845]
Step 2 of 2: aconitate hydratase (EC 4.2.1.3). Genes: GVT53_02005 (A0A6G7IYN3)
  citrate = D-threo-isocitrate [RHEA:10336]

Sub-pathway: succinate from succinyl-CoA (ligase route)
Step 1 of 1: succinate--CoA ligase (ADP-forming) (EC 6.2.1.5); succinate--CoA ligase (GDP-forming) (EC 6.2.1.4). Genes: sucD (GVT53_07365, A0A6G7J1G7), sucC (GVT53_11445, A0A6G7J3B1)
  succinate + ATP + CoA = succinyl-CoA + ADP + phosphate [RHEA:17661]
  GTP + succinate + CoA = succinyl-CoA + GDP + phosphate [RHEA:22120]

Pathway: tricarboxylic acid cycle (carbohydrate metabolism) in Flagellimonas oceani.
